Fatty acid degradation - Halyomorpha halys (brown marmorated stink bug)
KEGG pathway hhal00071
Organism: Halyomorpha halys (brown marmorated stink bug) (Eukaryotes > Animals > Insects > other Insecta)
Genes are placed on KEGG's reference pathway by orthology. The organism may not use every step.
Class: Metabolism > Lipid metabolism

beta-Oxidation (module M00087, complete in this genome):
1. Palmitoyl-CoA => trans-Hexadec-2-enoyl-CoA. Palmitoyl-CoA + FAD <=> trans-Hexadec-2-enoyl-CoA + FADH2 (R01279, EC 1.3.3.6, 1.3.8.7, 1.3.8.9). Catalysed by acyl-CoA oxidase: 106685157, ACOX1 (106688862), 106690388; acyl-CoA dehydrogenase: 106685415, Mcad (106687484); very long chain acyl-CoA dehydrogenase: Acadvl (106691567).
2. trans-Hexadec-2-enoyl-CoA <=> (S)-3-Hydroxyhexadecanoyl-CoA. (S)-3-Hydroxyhexadecanoyl-CoA <=> trans-Hexadec-2-enoyl-CoA + H2O (R04738, EC 4.2.1.17). Catalysed by enoyl-CoA hydratase: 106683503, 106683511; enoyl-CoA hydratase / long-chain 3-hydroxyacyl-CoA dehydrogenase: Mtpalpha (106692538).
3. (S)-3-Hydroxyhexadecanoyl-CoA <=> 3-Oxopalmitoyl-CoA. (S)-3-Hydroxyhexadecanoyl-CoA + NAD+ <=> 3-Oxopalmitoyl-CoA + NADH + H+ (R04737, EC 1.1.1.211, 1.1.1.35). Catalysed by 3-hydroxyacyl-CoA dehydrogenase: 106677832, 106684334, 106684335; enoyl-CoA hydratase / long-chain 3-hydroxyacyl-CoA dehydrogenase: Mtpalpha.
4. 3-Oxopalmitoyl-CoA <=> Tetradecanoyl-CoA + Acetyl-CoA. Tetradecanoyl-CoA + Acetyl-CoA <=> CoA + 3-Oxopalmitoyl-CoA (R03991, EC 2.3.1.16). Catalysed by acetyl-CoA acyltransferase 2: yip2 (106682661); acetyl-CoA acyltransferase: 106692959.
5. Tetradecanoyl-CoA => trans-Tetradec-2-enoyl-CoA. Tetradecanoyl-CoA + FAD <=> trans-Tetradec-2-enoyl-CoA + FADH2 (R03990, EC 1.3.3.6, 1.3.8.7, 1.3.8.9). Catalysed by acyl-CoA oxidase: 106685157, ACOX1, 106690388; acyl-CoA dehydrogenase: 106685415, Mcad; very long chain acyl-CoA dehydrogenase: Acadvl.
6. trans-Tetradec-2-enoyl-CoA <=> (S)-3-Hydroxytetradecanoyl-CoA. (S)-3-Hydroxytetradecanoyl-CoA <=> trans-Tetradec-2-enoyl-CoA + H2O (R04740, EC 4.2.1.17). Catalysed by enoyl-CoA hydratase: 106683503, 106683511; enoyl-CoA hydratase / long-chain 3-hydroxyacyl-CoA dehydrogenase: Mtpalpha.
7. (S)-3-Hydroxytetradecanoyl-CoA <=> 3-Oxotetradecanoyl-CoA. (S)-3-Hydroxytetradecanoyl-CoA + NAD+ <=> 3-Oxotetradecanoyl-CoA + NADH (R04739, EC 1.1.1.211, 1.1.1.35). Catalysed by 3-hydroxyacyl-CoA dehydrogenase: 106677832, 106684334, 106684335; enoyl-CoA hydratase / long-chain 3-hydroxyacyl-CoA dehydrogenase: Mtpalpha.
8. 3-Oxotetradecanoyl-CoA <=> Lauroyl-CoA + Acetyl-CoA. Lauroyl-CoA + Acetyl-CoA <=> CoA + 3-Oxotetradecanoyl-CoA (R03858, EC 2.3.1.16). Catalysed by acetyl-CoA acyltransferase 2: yip2; acetyl-CoA acyltransferase: 106692959.
9. Lauroyl-CoA => 2-trans-Dodecenoyl-CoA. Lauroyl-CoA + FAD <=> 2-trans-Dodecenoyl-CoA + FADH2 (R03857, EC 1.3.3.6, 1.3.8.7). Catalysed by acyl-CoA oxidase: 106685157, ACOX1, 106690388; acyl-CoA dehydrogenase: 106685415, Mcad.
10. 2-trans-Dodecenoyl-CoA <=> (S)-3-Hydroxydodecanoyl-CoA. (S)-3-Hydroxydodecanoyl-CoA <=> 2-trans-Dodecenoyl-CoA + H2O (R04170, EC 4.2.1.17). Catalysed by enoyl-CoA hydratase: 106683503, 106683511; enoyl-CoA hydratase / long-chain 3-hydroxyacyl-CoA dehydrogenase: Mtpalpha.
11. (S)-3-Hydroxydodecanoyl-CoA <=> 3-Oxododecanoyl-CoA. (S)-3-Hydroxydodecanoyl-CoA + NAD+ <=> 3-Oxododecanoyl-CoA + NADH + H+ (R04741, EC 1.1.1.211, 1.1.1.35). Catalysed by 3-hydroxyacyl-CoA dehydrogenase: 106677832, 106684334, 106684335; enoyl-CoA hydratase / long-chain 3-hydroxyacyl-CoA dehydrogenase: Mtpalpha.
12. 3-Oxododecanoyl-CoA <=> Decanoyl-CoA + Acetyl-CoA. Decanoyl-CoA + Acetyl-CoA <=> CoA + 3-Oxododecanoyl-CoA (R04742, EC 2.3.1.16). Catalysed by acetyl-CoA acyltransferase 2: yip2; acetyl-CoA acyltransferase: 106692959.
13. Decanoyl-CoA => trans-Dec-2-enoyl-CoA. Decanoyl-CoA + FAD <=> trans-Dec-2-enoyl-CoA + FADH2 (R04754, EC 1.3.3.6, 1.3.8.7). Catalysed by acyl-CoA oxidase: 106685157, ACOX1, 106690388; acyl-CoA dehydrogenase: 106685415, Mcad.
14. trans-Dec-2-enoyl-CoA <=> (S)-Hydroxydecanoyl-CoA. (S)-Hydroxydecanoyl-CoA <=> trans-Dec-2-enoyl-CoA + H2O (R04744, EC 4.2.1.17). Catalysed by enoyl-CoA hydratase: 106683503, 106683511; enoyl-CoA hydratase / long-chain 3-hydroxyacyl-CoA dehydrogenase: Mtpalpha.
15. (S)-Hydroxydecanoyl-CoA <=> 3-Oxodecanoyl-CoA. (S)-Hydroxydecanoyl-CoA + NAD+ <=> 3-Oxodecanoyl-CoA + NADH + H+ (R04743, EC 1.1.1.211, 1.1.1.35). Catalysed by 3-hydroxyacyl-CoA dehydrogenase: 106677832, 106684334, 106684335; enoyl-CoA hydratase / long-chain 3-hydroxyacyl-CoA dehydrogenase: Mtpalpha.
16. 3-Oxodecanoyl-CoA <=> Octanoyl-CoA + Acetyl-CoA. Octanoyl-CoA + Acetyl-CoA <=> CoA + 3-Oxodecanoyl-CoA (R03778, EC 2.3.1.16). Catalysed by acetyl-CoA acyltransferase 2: yip2; acetyl-CoA acyltransferase: 106692959.
17. Octanoyl-CoA => trans-Oct-2-enoyl-CoA. Octanoyl-CoA + FAD <=> trans-Oct-2-enoyl-CoA + FADH2 (R03777, EC 1.3.3.6, 1.3.8.7). Catalysed by acyl-CoA oxidase: 106685157, ACOX1, 106690388; acyl-CoA dehydrogenase: 106685415, Mcad.
18. trans-Oct-2-enoyl-CoA <=> (S)-3-Hydroxyoctanoyl-CoA. (S)-3-Hydroxyoctanoyl-CoA <=> trans-Oct-2-enoyl-CoA + H2O (R04746, EC 4.2.1.17). Catalysed by enoyl-CoA hydratase: 106683503, 106683511; enoyl-CoA hydratase / long-chain 3-hydroxyacyl-CoA dehydrogenase: Mtpalpha.
19. (S)-3-Hydroxyoctanoyl-CoA <=> 3-Oxooctanoyl-CoA. (S)-3-Hydroxyoctanoyl-CoA + NAD+ <=> 3-Oxooctanoyl-CoA + NADH + H+ (R04745, EC 1.1.1.211, 1.1.1.35). Catalysed by 3-hydroxyacyl-CoA dehydrogenase: 106677832, 106684334, 106684335; enoyl-CoA hydratase / long-chain 3-hydroxyacyl-CoA dehydrogenase: Mtpalpha.
20. 3-Oxooctanoyl-CoA <=> Hexanoyl-CoA + Acetyl-CoA. Hexanoyl-CoA + Acetyl-CoA <=> CoA + 3-Oxooctanoyl-CoA (R04747, EC 2.3.1.16). Catalysed by acetyl-CoA acyltransferase 2: yip2; acetyl-CoA acyltransferase: 106692959.
21. Hexanoyl-CoA => trans-Hex-2-enoyl-CoA. Hexanoyl-CoA + FAD <=> trans-Hex-2-enoyl-CoA + FADH2 (R04751, EC 1.3.3.6, 1.3.8.1, 1.3.8.5, 1.3.8.7). Catalysed by acyl-CoA oxidase: 106685157, ACOX1, 106690388; butyryl-CoA dehydrogenase: Arc42 (106682023); acyl-CoA dehydrogenase: 106685415, Mcad; short-chain 2-methylacyl-CoA dehydrogenase: 106682813.
22. trans-Hex-2-enoyl-CoA <=> (S)-Hydroxyhexanoyl-CoA. (S)-Hydroxyhexanoyl-CoA <=> trans-Hex-2-enoyl-CoA + H2O (R04749, EC 4.2.1.17). Catalysed by enoyl-CoA hydratase: 106683503, 106683511; enoyl-CoA hydratase / long-chain 3-hydroxyacyl-CoA dehydrogenase: Mtpalpha.
23. (S)-Hydroxyhexanoyl-CoA <=> 3-Oxohexanoyl-CoA. (S)-Hydroxyhexanoyl-CoA + NAD+ <=> 3-Oxohexanoyl-CoA + NADH + H+ (R04748, EC 1.1.1.211, 1.1.1.35). Catalysed by 3-hydroxyacyl-CoA dehydrogenase: 106677832, 106684334, 106684335; enoyl-CoA hydratase / long-chain 3-hydroxyacyl-CoA dehydrogenase: Mtpalpha.
24. 3-Oxohexanoyl-CoA <=> Butanoyl-CoA + Acetyl-CoA. Acetyl-CoA + Butanoyl-CoA <=> CoA + 3-Oxohexanoyl-CoA (R01177, EC 2.3.1.16, 2.3.1.9). Catalysed by acetyl-CoA C-acetyltransferase: Acat1 (106680280), Acat2 (106681779); acetyl-CoA acyltransferase 2: yip2; acetyl-CoA acyltransferase: 106692959.
25. Butanoyl-CoA => Crotonoyl-CoA. Butanoyl-CoA + FAD <=> FADH2 + Crotonoyl-CoA (R01175, EC 1.3.3.6, 1.3.8.1, 1.3.8.7). Catalysed by acyl-CoA oxidase: 106685157, ACOX1, 106690388; butyryl-CoA dehydrogenase: Arc42; acyl-CoA dehydrogenase: 106685415, Mcad; short-chain 2-methylacyl-CoA dehydrogenase: 106682813.
26. Crotonoyl-CoA <=> (S)-3-Hydroxybutanoyl-CoA. (S)-3-Hydroxybutanoyl-CoA <=> Crotonoyl-CoA + H2O (R03026, EC 4.2.1.17). Catalysed by enoyl-CoA hydratase: 106683503, 106683511; enoyl-CoA hydratase / long-chain 3-hydroxyacyl-CoA dehydrogenase: Mtpalpha.
27. (S)-3-Hydroxybutanoyl-CoA <=> Acetoacetyl-CoA. (S)-3-Hydroxybutanoyl-CoA + NAD+ <=> Acetoacetyl-CoA + NADH + H+ (R01975, EC 1.1.1.35). Catalysed by 3-hydroxyacyl-CoA dehydrogenase: 106677832, 106684334, 106684335.
28. Acetoacetyl-CoA <=> Acetyl-CoA. 2 Acetyl-CoA <=> CoA + Acetoacetyl-CoA (R00238, EC 2.3.1.16, 2.3.1.9). Catalysed by acetyl-CoA C-acetyltransferase: Acat1, Acat2; acetyl-CoA acyltransferase 2: yip2; acetyl-CoA acyltransferase: 106692959.

Further reactions:
  Hexadecanoic acid <=> Palmitoyl-CoA. ATP + Hexadecanoic acid + CoA <=> AMP + Palmitoyl-CoA + Diphosphate (R01280, EC 6.2.1.3). Catalysed by long-chain-fatty-acid---CoA ligase: 106681972, Acsl (106684455).
  L-Palmitoylcarnitine => Palmitoyl-CoA. Palmitoyl-CoA + L-Carnitine <=> CoA + L-Palmitoylcarnitine (R01923, EC 2.3.1.21). Catalysed by carnitine O-palmitoyltransferase 1, liver isoform: whd (106678802); carnitine O-palmitoyltransferase 2: 106678760.
  Glutaryl-CoA => Crotonoyl-CoA. Glutaryl-CoA + FAD <=> FADH2 + Crotonoyl-CoA + CO2 (R02487, EC 1.3.8.6). Catalysed by glutaryl-CoA dehydrogenase: 106681177.
  cis,cis-3,6-Dodecadienoyl-CoA <=> trans,cis-Lauro-2,6-dienoyl-CoA (R04756, EC 5.3.3.8). Catalysed by Delta3-Delta2-enoyl-CoA isomerase: 106689293, 106690735; Delta3-Delta2-enoyl-CoA isomerase: 106681089.
  Primary alcohol <=> Aldehyde. Primary alcohol + NAD+ <=> Aldehyde + NADH + H+ (R00623, EC 1.1.1.1). Catalysed by S-(hydroxymethyl)glutathione dehydrogenase / alcohol dehydrogenase: Fdh (106686876).
  Aldehyde <=> Fatty acid. Aldehyde + NAD+ + H2O <=> Fatty acid + NADH + H+ (R00631, EC 1.2.1.3). Catalysed by aldehyde dehydrogenase (NAD+): 106677483, 106677484, 106678556, 106681371, 106688456; aldehyde dehydrogenase family 7 member A1: Aldh7A1 (106687723).

Modules complete in this genome:
  beta-Oxidation, acyl-CoA synthesis (M00086)
  beta-Oxidation (M00087)
